Organism: Seongchinamella sediminis. Proteins placed by automatic annotation (unreviewed entries).

Other members. Genes: acpP (DWB85_03900, A0A3L7E3R0)

Pathway: KDO(2)-lipid A biosynthesis (glycolipid biosynthesis) in Seongchinamella sediminis.
